L-threonine biosynthesis in Polyangium fumosum

Class: Amino-acid biosynthesis. Proteins placed by automatic annotation (unreviewed entries).

Sub-pathway: L-threonine from L-aspartate
Step 1 of 5: aspartate kinase (EC 2.7.2.4). Genes: E8A74_36585 (A0A4U1IZS3), E8A74_29735 (A0A4U1J4P7)
  L-aspartate + ATP = 4-phospho-L-aspartate + ADP [RHEA:23776]
Step 2 of 5: aspartate-semialdehyde dehydrogenase (EC 1.2.1.11). Genes: asd (E8A74_13420, A0A4U1JE39)
  L-aspartate 4-semialdehyde + phosphate + NADP(+) = 4-phospho-L-aspartate + NADPH + H(+) [RHEA:24284]
Step 4 of 5: homoserine kinase (EC 2.7.1.39). Genes: thrB (E8A74_44895, A0A4U1IRY5)
  L-homoserine + ATP = O-phospho-L-homoserine + ADP + H(+) [RHEA:13985]

Not placed at a step:
Other members. Genes: E8A74_05825 (A0A4U1JHP6)
